A KEGG organism pathway
Organism: Sellimonas catena (Prokaryotes > Bacteria > Clostridia > Sellimonas)
Genes are placed on KEGG's reference pathway by orthology. The organism may not use every step.
Only part of this genome's gene assignments is listed here.

Reactions
1-Hydroxymethylnaphthalene => 1-Naphthaldehyde. 1-Hydroxymethylnaphthalene + NAD+ <=> 1-Naphthaldehyde + NADH + H+ (R06917, EC 1.1.1.1). Catalysed by acetaldehyde dehydrogenase / alcohol dehydrogenase: adhE (ACI3DN_01910).
(2-Naphthyl)methanol => 2-Naphthaldehyde. (2-Naphthyl)methanol + NAD+ <=> 2-Naphthaldehyde + NADH + H+ (R06927, EC 1.1.1.1). Catalysed by acetaldehyde dehydrogenase / alcohol dehydrogenase: adhE.

This pathway is Naphthalene degradation - Sellimonas catena.
KEGG pathway scaz00626
Class: Metabolism > Xenobiotics biodegradation and metabolism
